Biotin biosynthesis in Trichomonas vaginalis G3

Class: Cofactor biosynthesis. Proteins placed by automatic annotation (unreviewed entries).

Other members. Genes: TVAG_258770 (A2GPY4)
